D-glycero-D-manno-heptose 7-phosphate biosynthesis in Desulfobacter postgatei 2ac9

Class: Carbohydrate biosynthesis. Proteins placed by automatic annotation (unreviewed entries).

Sub-pathway: D-glycero-alpha-D-manno-heptose 7-phosphate and D-glycero-beta-D-manno-heptose 7-phosphate from sedoheptulose 7-phosphate
Step 1 of 1: D-sedoheptulose-7-phosphate isomerase (EC 5.3.1.28). Genes: gmhA (DespoDRAFT_02497, I5B4D2)
  2 D-sedoheptulose 7-phosphate = D-glycero-alpha-D-manno-heptose 7-phosphate + D-glycero-beta-D-manno-heptose 7-phosphate [RHEA:27489]
